# Carbon fixation pathways in prokaryotes - Comamonas flocculans
KEGG pathway cof00720
Organism: Comamonas flocculans (Prokaryotes > Bacteria > Betaproteobacteria > Comamonas)
Derived from the reference map by orthology, which does not show that the pathway is active here.
Class: Metabolism > Energy metabolism

[Phosphate acetyltransferase-acetate kinase pathway, acetyl-CoA => acetate (module M00579, complete in this genome)]
Step 1: Acetyl-CoA <=> Acetyl phosphate. Acetyl-CoA + Orthophosphate <=> CoA + Acetyl phosphate (R00230, EC 2.3.1.8). Catalysed by phosphate acetyltransferase: FOZ74_00795, FOZ74_03310.
Step 2: Acetyl phosphate <=> Acetate. ATP + Acetate <=> ADP + Acetyl phosphate (R00315, EC 2.7.2.1). Catalysed by acetate kinase: FOZ74_00885, FOZ74_03315.

[Reductive citrate cycle (Arnon-Buchanan cycle) (module M00173, partly present)]
Step 1: Acetyl-CoA => Pyruvate. Reaction R01196 or R10866. No gene is listed for this step.
Step 2: Pyruvate => Phosphoenolpyruvate. ATP + Pyruvate + H2O <=> AMP + Phosphoenolpyruvate + Orthophosphate (R00199, EC 2.7.9.2). Catalysed by pyruvate, water dikinase: ppsA (FOZ74_14145).
Step 3: Phosphoenolpyruvate => Oxaloacetate. Orthophosphate + Oxaloacetate <=> H2O + Phosphoenolpyruvate + CO2 (R00345, EC 4.1.1.31). Catalysed by phosphoenolpyruvate carboxylase: FOZ74_13810.
Step 4: Oxaloacetate => (S)-Malate. (S)-Malate + NAD+ <=> Oxaloacetate + NADH + H+ (R00342, EC 1.1.1.37). Catalysed by malate dehydrogenase: FOZ74_00370.
Step 5: (S)-Malate <=> Fumarate. (S)-Malate <=> Fumarate + H2O (R01082, EC 4.2.1.2). Catalysed by fumarate hydratase, class I: FOZ74_15900; fumarate hydratase, class II: fumC (FOZ74_15910).
Step 6: Fumarate <=> Succinate. Quinone + Succinate <=> Hydroquinone + Fumarate (R02164, EC 1.3.5.1). Catalysed by succinate dehydrogenase flavoprotein subunit: FOZ74_00390; succinate dehydrogenase iron-sulfur subunit: FOZ74_00395; succinate dehydrogenase cytochrome b subunit: sdhC (FOZ74_00380); succinate dehydrogenase membrane anchor subunit: sdhD (FOZ74_00385).
Step 7: Succinate => Succinyl-CoA. ATP + Succinate + CoA <=> ADP + Orthophosphate + Succinyl-CoA (R00405, EC 6.2.1.5). Catalysed by succinyl-CoA synthetase alpha subunit: sucD (FOZ74_08090); succinyl-CoA synthetase beta subunit: sucC (FOZ74_08085).
Step 8: Succinyl-CoA => 2-Oxoglutarate. Reaction R01197. No gene is listed for this step.
Step 9: 2-Oxoglutarate => Isocitrate. Isocitrate + NADP+ <=> 2-Oxoglutarate + CO2 + NADPH + H+ (R00267, EC 1.1.1.42). Catalysed by isocitrate dehydrogenase: FOZ74_01610, FOZ74_15840.
Step 10: Isocitrate => cis-Aconitate. Isocitrate <=> cis-Aconitate + H2O (R01900, EC 4.2.1.3). Catalysed by aconitate hydratase 2 / 2-methylisocitrate dehydratase: acnB (FOZ74_00350); aconitate hydratase A / 2-methylisocitrate dehydratase: acnA (FOZ74_12670).
Step 11: cis-Aconitate => Citrate. Citrate <=> cis-Aconitate + H2O (R01325, EC 4.2.1.3). Catalysed by aconitate hydratase 2 / 2-methylisocitrate dehydratase: acnB; aconitate hydratase A / 2-methylisocitrate dehydratase: acnA.
Step 12: Citrate => (3S)-Citryl-CoA. Reaction R01322. No gene is listed for this step.
Step 13: (3S)-Citryl-CoA => Oxaloacetate + Acetyl-CoA. Reaction R00354. No gene is listed for this step.

[Dicarboxylate-hydroxybutyrate cycle (module M00374, partly present)]
Step 1: Acetyl-CoA => Pyruvate. Reaction R01196. No gene is listed for this step.
Step 2: Pyruvate => Phosphoenolpyruvate. Reaction R00199 (ppsA), as in step 2 of module M00173.
Step 3: Phosphoenolpyruvate => Oxaloacetate. Reaction R00345 (FOZ74_13810), as in step 3 of module M00173.
Step 4: Oxaloacetate => (S)-Malate. Reaction R00342 (FOZ74_00370), as in step 4 of module M00173.
Step 5: (S)-Malate <=> Fumarate. Reaction R01082 (FOZ74_15900, fumC), as in step 5 of module M00173.
Step 6: Fumarate <=> Succinate. Reaction R02164 (FOZ74_00390, FOZ74_00395, sdhC, sdhD), as in step 6 of module M00173.
Step 7: Succinate => Succinyl-CoA. Reaction R00405 (sucD, sucC), as in step 7 of module M00173.
Step 8: Succinyl-CoA => Succinate semialdehyde. Reaction R09280. No gene is listed for this step.
Step 9: Succinate semialdehyde => 4-Hydroxybutanoic acid. Reaction R09281. No gene is listed for this step.
Step 10: 4-Hydroxybutanoic acid => 4-Hydroxybutyryl-CoA. Reaction R09279. No gene is listed for this step.
Step 11: 4-Hydroxybutyryl-CoA => Crotonoyl-CoA. 4-Hydroxybutyryl-CoA <=> Crotonoyl-CoA + H2O (R10782, EC 4.2.1.120). Catalysed by 4-hydroxybutyryl-CoA dehydratase / vinylacetyl-CoA-Delta-isomerase: FOZ74_14275.
Step 12: Crotonoyl-CoA => (S)-3-Hydroxybutanoyl-CoA. Reaction R03026. No gene is listed for this step.
Step 13: (S)-3-Hydroxybutanoyl-CoA => Acetoacetyl-CoA. Reaction R01975. No gene is listed for this step.
Step 14: Acetoacetyl-CoA => Acetyl-CoA. 2 Acetyl-CoA <=> CoA + Acetoacetyl-CoA (R00238, EC 2.3.1.9). Catalysed by acetyl-CoA C-acetyltransferase: FOZ74_04830, FOZ74_07490, FOZ74_09845, FOZ74_14675.

[Further reactions]
- Acetyl-CoA => Malonyl-CoA. ATP + Acetyl-CoA + HCO3- <=> ADP + Orthophosphate + Malonyl-CoA (R00742, EC 6.4.1.2). Catalysed by acetyl-CoA carboxylase, biotin carboxylase subunit: accC (FOZ74_10540); acetyl-CoA carboxylase carboxyl transferase subunit alpha: FOZ74_11075; acetyl-CoA carboxylase carboxyl transferase subunit beta: FOZ74_03425; acetyl-CoA carboxylase biotin carboxyl carrier protein: FOZ74_10535.
- (R)-Methylmalonyl-CoA <=> Succinyl-CoA (R00833, EC 5.4.99.2). Catalysed by methylmalonyl-CoA mutase: scpA (FOZ74_14720).
- 10-Formyltetrahydrofolate => 5,10-Methenyltetrahydrofolate. 5,10-Methenyltetrahydrofolate + H2O <=> 10-Formyltetrahydrofolate + H+ (R01655, EC 3.5.4.9). Catalysed by methylenetetrahydrofolate dehydrogenase (NADP+) / methenyltetrahydrofolate cyclohydrolase: FOZ74_00070.
- 5,10-Methenyltetrahydrofolate => 5,10-Methylenetetrahydrofolate. 5,10-Methylenetetrahydrofolate + NADP+ <=> 5,10-Methenyltetrahydrofolate + NADPH (R01220, EC 1.5.1.5). Catalysed by methylenetetrahydrofolate dehydrogenase (NADP+) / methenyltetrahydrofolate cyclohydrolase: FOZ74_00070.
- 5,10-Methylenetetrahydrofolate => 5-Methyltetrahydrofolate. 5-Methyltetrahydrofolate + NAD+ <=> 5,10-Methylenetetrahydrofolate + NADH + H+ (R07168, EC 1.5.1.54). Catalysed by methylenetetrahydrofolate reductase (NADH): metF (FOZ74_04410).
- Acetate => Acetyl-CoA. ATP + Acetate + CoA <=> AMP + Diphosphate + Acetyl-CoA (R00235, EC 6.2.1.1). Catalysed by acetyl-CoA synthetase: acs (FOZ74_02090).

[Modules complete in this genome]
- Phosphate acetyltransferase-acetate kinase pathway, acetyl-CoA => acetate (M00579)
